L-methionine biosynthesis via salvage pathway in Amycolatopsis umgeniensis

Class: Amino-acid biosynthesis. Proteins placed by automatic annotation (unreviewed entries).

Sub-pathway: L-methionine from S-methyl-5-thio-alpha-D-ribose 1-phosphate
Step 1 of 6: S-methyl-5-thioribose-1-phosphate isomerase (EC 5.3.1.23). Genes: mtnA (HDA45_005976, A0A841B4D2)
  5-(methylsulfanyl)-alpha-D-ribose 1-phosphate = 5-(methylsulfanyl)-D-ribulose 1-phosphate [RHEA:19989]
Step 2 of 6: methylthioribulose 1-phosphate dehydratase (EC 4.2.1.109). Genes: mtnB (HDA45_007109, A0A841BEL4)
  5-(methylsulfanyl)-D-ribulose 1-phosphate = 5-methylsulfanyl-2,3-dioxopentyl phosphate + H2O [RHEA:15549]
Step 3 of 6: acireductone synthase (EC 3.1.3.77). Genes: mtnC (HDA45_007108, A0A841BDP0)
  5-methylsulfanyl-2,3-dioxopentyl phosphate + H2O = 1,2-dihydroxy-5-(methylsulfanyl)pent-1-en-3-one + phosphate [RHEA:21700]
Step 5 of 6: acireductone dioxygenase (Fe(2+)-requiring) (EC 1.13.11.54); acireductone dioxygenase (Ni(2+)-requiring) (EC 1.13.11.53). Genes: mtnD (HDA45_007110, A0A841BE29)
  1,2-dihydroxy-5-(methylsulfanyl)pent-1-en-3-one + O2 = 4-methylsulfanyl-2-oxobutanoate + formate + 2 H(+) [RHEA:24504]
  1,2-dihydroxy-5-(methylsulfanyl)pent-1-en-3-one + O2 = 3-(methylsulfanyl)propanoate + CO + formate + 2 H(+) [RHEA:14161]
